Organism: Zea mays
Source: MapMan bin assignment (PLAZA 5.0)

Genes assigned to this bin (2):
- LOC103645108 (zinc finger protein ZAT3)
- LOC100286013 (zinc finger protein ZAT3)

MapMan bin: Cell cycle organisation > germline development > male germ cell division > regulatory factor (DAZ)
Identifier: 13.7.1.2
Parent bin: Cell cycle organisation > germline development > male germ cell division
